One subsystem of phaeogem Aureococcus anophagefferens, a genome-scale metabolic model of Aureococcus anophagefferens: 5 reactions and 23 genes.

reaction | equation | compartment | EC | gene rule | PMID
aldehyde dehydrogenase [NAD(P)+] | an aldehyde + NADP+ + H2O → a carboxylate + NADPH + 2 H+ | cytosol | - | EGB03958 | -
CoA-independent aldehyde dehydrogenase | an aldehyde + NAD+ + H2O → a carboxylate + NADH + 2 H+ | cytosol | - | (EGB12164) or (EGB08909) or (EGB12859) or (EGB07714) or (EGB04873 and EGB02907) or (EGB03958) or (EGB09190) | -
ATP:NAD+ 2'-phosphotransferase | NAD+ + ATP → H+ + NADP+ + ADP | cytosol | - | (EGB09812) or (EGB12002) or (EGB10957) or (EGB12002 and EGB12003) or (EGB12003) | -
NADH kinase | NADH + ATP → H+ + NADPH + ADP | cytosol | - | (EGB12002) or (EGB09812) or (EGB12002 and EGB12003) or (EGB12003) | -
NADH dehydrogenase (ubiquinone) | a ubiquinone + NADH + H+ → a ubiquinol + NAD+ | cytosol | - | (EGB04338) or (EGB06729) or (EGB12485) or (EGB05460) or (EGB07777) or (EGB12143) or (EGB06468) or (EGB09747) or (EGB08268) or (EGB05783) or (EGB08349) | -

Subsystem: mitochondrial NADPH production (yeast)